Organism: Vigna angularis
Source: PlantRegMap
Method: promoter motif matches that lie in conserved elements or pass the FunTFBS conservation filter

Targets with a functional binding site (FunTFBS) (10):
Vang1427s00020, Vang09g08230, Vang0038s00410, Vang0016ss00200, Vang03g09110, Vang06g14550, Vang0531s00020, Vang06g16520, Vang06g16560, Vang02g09650

Targets with a motif in a conserved element (43):
Vang10g05000 Vang0002ss01160 Vang04g09260 Vang04g10660 Vang02g13350 Vang02g10530 Vang08g00040 Vang04g05800 Vang09g03860 Vang0022ss02910 Vang03g06100 Vang01g05730 Vang06g23300 Vang04g02630 Vang02g09520 Vang0419s00140 Vang03g13760 Vang01g18960 Vang0843s00010 Vang02g05070 Vang0698s00030 Vang0033ss00270 Vang0065s00280 Vang0005s01820 Vang0032ss01930
Vang03g00760 Vang0051s00020 Vang0051s00290 Vang03g00750 Vang05g00890 Vang01g00380 Vang05g05220 Vang0027ss00570 Vang0071ss00650 Vang03g14670 Vang04g13780 Vang11g18950 Vang0238s00280 Vang05g08060 Vang05g08180 Vang0022ss03360 Vang11g15730 Vang0022ss02370

Regulon: Vang08g02160 targets
